Organism: Stieleria maiorica. Proteins placed by automatic annotation (unreviewed entries).

Sub-pathway: D-ribose 5-phosphate from beta-D-ribopyranose
Step 2 of 2: ribokinase (EC 2.7.1.15). Genes: rbsK (Mal15_35210, A0A5B9MH54)
  D-ribose + ATP = D-ribose 5-phosphate + ADP + H(+) [RHEA:13697]

Pathway: D-ribose degradation (carbohydrate metabolism) in Stieleria maiorica.
